Organism: Cognatishimia activa. Proteins placed by automatic annotation (unreviewed entries).

Member: enoyl-[acyl-carrier-protein] reductase (NADH) (EC 1.3.1.9). Genes: fabI_1 (TA5114_02374, A0A0P1ISU7), fabI_2 (TA5114_02865, A0A0P1ITY8)
  a 2,3-saturated acyl-[ACP] + NAD(+) = a (2E)-enoyl-[ACP] + NADH + H(+) [RHEA:10240]
Member: beta-ketoacyl-[acyl-carrier-protein] synthase III (EC 2.3.1.180). Genes: fabH (TA5114_02951, A0A0P1IUI1)
  malonyl-[ACP] + acetyl-CoA + H(+) = 3-oxobutanoyl-[ACP] + CO2 + CoA [RHEA:12080]
Member: 3-hydroxyacyl-[acyl-carrier-protein] dehydratase (EC 4.2.1.59). Genes: fabA (TA5114_02376, A0A0P1J9J8)
  a (3R)-hydroxyacyl-[ACP] = a (2E)-enoyl-[ACP] + H2O [RHEA:13097]
Member: 3-oxoacyl-[acyl-carrier-protein] reductase (EC 1.1.1.100). Genes: fabG_6 (TA5114_02712, A0A0P1JBH6)
  a (3R)-hydroxyacyl-[ACP] + NADP(+) = a 3-oxoacyl-[ACP] + NADPH + H(+) [RHEA:17397]
Member: beta-ketoacyl-[acyl-carrier-protein] synthase I (EC 2.3.1.41); beta-ketoacyl-[acyl-carrier-protein] synthase II (EC 2.3.1.179). Genes: fabF_1 (TA5114_02731, A0A0N7MC11)
  a fatty acyl-[ACP] + malonyl-[ACP] + H(+) = a 3-oxoacyl-[ACP] + holo-[ACP] + CO2 [RHEA:22836]
  (9Z)-hexadecenoyl-[ACP] + malonyl-[ACP] + H(+) = 3-oxo-(11Z)-octadecenoyl-[ACP] + holo-[ACP] + CO2 [RHEA:55040]
Other members. Genes: accB (TA5114_00820, A0A0P1IN29), acpP_1 (TA5114_02713, A0A0P1ITK1)

Pathway: fatty acid biosynthesis (lipid metabolism) in Cognatishimia activa.
